AGORA2 Clostridium boliviensis ERR171272: Inositol phosphate metabolism
Organism: Clostridium boliviensis ERR171272
10 reactions and 10 genes.

1. Myo-Inositol 1-Phosphatase, EC 3.1.3.25
   H2O + 1D-myo-inositol 1-phosphate(2-) -> myo-inositol + phosphate  (cytosol)
   Genes: ERR171272.contigs.RAST.CDS.4598

2. inositol 2 dehydrogenase, EC 1.1.1.18
   myo-inositol + NAD+ -> 2-Inosose + H+ + NADH  (cytosol)
   Genes: ERR171272.contigs.RAST.CDS.3639 or ERR171272.contigs.RAST.CDS.5289

3. 2-Inosose dehydratase, EC 4.2.1.44
   2-Inosose -> D-2,3-Diketo 4-deoxy-epi-inositol + H2O  (cytosol)
   Genes: ERR171272.contigs.RAST.CDS.2752 or ERR171272.contigs.RAST.CDS.6289

4. D-2,3-Diketo 4-deoxy-epi-inositol dehydratase, EC 3.7.1
   D-2,3-Diketo 4-deoxy-epi-inositol + H2O -> 2-deoxy-5-keto-D-gluconic acid + H+  (cytosol)
   Genes: ERR171272.contigs.RAST.CDS.2753

5. 5-deoxy-glucuronate isomerase (EC 5.3.1.-), EC 5.3.1.30
   5-Deoxy glucuronic acid <-> 2-deoxy-5-keto-D-gluconic acid  (cytosol)
   Genes: ERR171272.contigs.RAST.CDS.2750

6. 2-Deoxy-5-Keto-D-gluconate kinase, EC 2.7.1.92
   ATP + 2-deoxy-5-keto-D-gluconic acid -> ADP + 6-phosphonato-5-dehydro-2-deoxy-D-gluconate(3-) + H+  (cytosol)
   Genes: ERR171272.contigs.RAST.CDS.2750 and ERR171272.contigs.RAST.CDS.2754

7. 2-Deoxy-5-keto-D-gluconate 6-phosphate aldolase, EC 4.1.2.29
   6-phosphonato-5-dehydro-2-deoxy-D-gluconate(3-) -> Dihydroxyacetone phosphate + 3-oxopropanoate  (cytosol)
   Genes: ERR171272.contigs.RAST.CDS.2756 or ERR171272.contigs.RAST.CDS.81

8. D-2,3-Dikety 4-deoxy-epi-inisitol dehydratase, EC 3.7.1.22
   D-2,3-Diketo 4-deoxy-epi-inositol + H2O -> 5-Deoxy glucuronic acid + H+  (cytosol)
   Genes: ERR171272.contigs.RAST.CDS.2753

9. Myo-Inositol 3-Phosphatase, EC 3.1.3.25
   H2O + 1D-myo-inositol 3-phosphate(2-) -> myo-inositol + phosphate  (cytosol)
   Genes: ERR171272.contigs.RAST.CDS.4598

10. Myo-Inositol 4-Phosphatase, EC 3.1.3.25
   H2O + 1D-myo-inositol 4-phosphate(2-) -> myo-inositol + phosphate  (cytosol)
   Genes: ERR171272.contigs.RAST.CDS.4598